Coenzyme metabolism > prenylquinone biosynthesis > ubiquinone biosynthesis > C-methyltransferase (COQ5)
Arabidopsis thaliana, MapMan bin assignment (MapMan store resource 532)

Identifier: 7.8.3.3
Parent bin: Coenzyme metabolism > prenylquinone biosynthesis > ubiquinone biosynthesis

Genes assigned to this bin (1):
- AT5G57300 (S-adenosyl-L-methionine-dependent methyltransferases superfamily protein)
